Organism: Heliorestis convoluta. Proteins placed by automatic annotation (unreviewed entries).

Sub-pathway: D-glyceraldehyde 3-phosphate and beta-D-fructose 6-phosphate from D-ribose 5-phosphate and D-xylulose 5-phosphate (non-oxidative stage)
Step 2 of 3: transaldolase (EC 2.2.1.2). Genes: fsa (FTV88_0933, A0A5Q2N3D6)
  D-sedoheptulose 7-phosphate + D-glyceraldehyde 3-phosphate = D-erythrose 4-phosphate + beta-D-fructose 6-phosphate [RHEA:17053]

Pathway: pentose phosphate pathway (carbohydrate degradation) in Heliorestis convoluta.
